Pathway: Pyruvate metabolism - Sulfurimonas sp. CVO
KEGG pathway sulc00620
Organism: Sulfurimonas sp. CVO (Prokaryotes > Bacteria > Campylobacterota > Sulfurimonas)
The steps and any description are KEGG's general ones. This genome's genes are matched to them by orthology.
Class: Metabolism > Carbohydrate metabolism

Pyruvate oxidation, pyruvate => acetyl-CoA (module M00307, complete in this genome):
1. Pyruvate + Thiamin diphosphate => 2-(alpha-Hydroxyethyl)thiamine diphosphate. Pyruvate + Thiamin diphosphate <=> 2-(alpha-Hydroxyethyl)thiamine diphosphate + CO2 (R00014, EC 1.2.4.1). Catalysed by pyruvate dehydrogenase E1 component subunit alpha: pdhA (CVO_04205); pyruvate dehydrogenase E1 component subunit beta: CVO_04210.
2. 2-(alpha-Hydroxyethyl)thiamine diphosphate + Enzyme N6-(lipoyl)lysine <=> [Dihydrolipoyllysine-residue acetyltransferase] S-acetyldihydrolipoyllysine + Thiamin diphosphate (R03270, EC 1.2.4.1). Catalysed by pyruvate dehydrogenase E1 component subunit alpha: pdhA; pyruvate dehydrogenase E1 component subunit beta: CVO_04210.
3. [Dihydrolipoyllysine-residue acetyltransferase] S-acetyldihydrolipoyllysine <=> Acetyl-CoA + Enzyme N6-(dihydrolipoyl)lysine. Acetyl-CoA + Enzyme N6-(dihydrolipoyl)lysine <=> CoA + [Dihydrolipoyllysine-residue acetyltransferase] S-acetyldihydrolipoyllysine (R02569, EC 2.3.1.12). Catalysed by pyruvate dehydrogenase E2 component (dihydrolipoyllysine-residue acetyltransferase): CVO_04215.
* Alternative to steps 1-3: Pyruvate => Acetyl-CoA. Pyruvate + CoA + NAD+ <=> Acetyl-CoA + CO2 + NADH + H+ (R00209, EC 1.2.1.104). Catalysed by pyruvate dehydrogenase E1 component subunit alpha: pdhA; pyruvate dehydrogenase E1 component subunit beta: CVO_04210; dihydrolipoyl dehydrogenase: lpdA (CVO_04235); pyruvate dehydrogenase E2 component (dihydrolipoyllysine-residue acetyltransferase): CVO_04215. Alternatively: 2 Reduced ferredoxin + Acetyl-CoA + CO2 + 2 H+ <=> 2 Oxidized ferredoxin + Pyruvate + CoA (R01196, EC 1.2.7.1, 1.2.7.11). Catalysed by pyruvate ferredoxin oxidoreductase alpha subunit: CVO_00640; pyruvate ferredoxin oxidoreductase beta subunit: CVO_00645; pyruvate ferredoxin oxidoreductase delta subunit: CVO_00635; 2-oxoglutarate/2-oxoacid ferredoxin oxidoreductase subunit alpha: CVO_04585; 2-oxoglutarate/2-oxoacid ferredoxin oxidoreductase subunit beta: CVO_04580. Alternatively: Pyruvate + CoA + Oxidized flavodoxin <=> Acetyl-CoA + CO2 + Reduced flavodoxin (R10866, EC 1.2.8.1). Catalysed by pyruvate synthase (flavodoxin) subunit A: CVO_00640; pyruvate synthase (flavodoxin) subunit B: CVO_00645; pyruvate synthase (flavodoxin) subunit C: CVO_00630; pyruvate synthase (flavodoxin) subunit D: CVO_00635.
4. Enzyme N6-(dihydrolipoyl)lysine <=> Enzyme N6-(lipoyl)lysine. Enzyme N6-(dihydrolipoyl)lysine + NAD+ <=> Enzyme N6-(lipoyl)lysine + NADH + H+ (R07618, EC 1.8.1.4). Catalysed by dihydrolipoyl dehydrogenase: lpdA.

Phosphate acetyltransferase-acetate kinase pathway, acetyl-CoA => acetate (module M00579, complete in this genome):
1. Acetyl-CoA <=> Acetyl phosphate. Acetyl-CoA + Orthophosphate <=> CoA + Acetyl phosphate (R00230, EC 2.3.1.8). Catalysed by phosphate acetyltransferase: CVO_09190.
2. Acetyl phosphate <=> Acetate. ATP + Acetate <=> ADP + Acetyl phosphate (R00315, EC 2.7.2.1). Catalysed by acetate kinase: CVO_09195.

Further reactions:
* (S)-Malate <=> Pyruvate + CO2. (S)-Malate + NADP+ <=> Pyruvate + CO2 + NADPH + H+ (R00216, EC 1.1.1.40). Catalysed by malate dehydrogenase (oxaloacetate-decarboxylating)(NADP+): CVO_08405.
* Oxaloacetate <=> (S)-Malate. (S)-Malate + NAD+ <=> Oxaloacetate + NADH + H+ (R00342, EC 1.1.1.37). Catalysed by malate dehydrogenase: mdh (CVO_04610).
* Pyruvate <=> Phosphoenolpyruvate. ATP + Pyruvate + H2O <=> AMP + Phosphoenolpyruvate + Orthophosphate (R00199, EC 2.7.9.2). Catalysed by pyruvate, water dikinase: CVO_09220.
* Phosphoenolpyruvate => Pyruvate. ATP + Pyruvate <=> ADP + Phosphoenolpyruvate (R00200, EC 2.7.1.40). Catalysed by pyruvate kinase: CVO_04140, pyk (CVO_09215).
* Acetate <=> Acetyl adenylate. ATP + Acetate <=> Diphosphate + Acetyl adenylate (R00316, EC 6.2.1.1). Catalysed by acetyl-CoA synthetase: acs (CVO_02755), acsA (CVO_04200).
* Acetyl adenylate <=> Acetyl-CoA. Acetyl adenylate + CoA <=> AMP + Acetyl-CoA (R00236, EC 6.2.1.1). Catalysed by acetyl-CoA synthetase: acs, acsA.
* Pyruvate => Oxaloacetate. ATP + Pyruvate + HCO3- <=> ADP + Orthophosphate + Oxaloacetate (R00344, EC 6.4.1.1). Catalysed by pyruvate carboxylase subunit B: CVO_03670.
* Acetyl-CoA => Malonyl-CoA. ATP + Acetyl-CoA + HCO3- <=> ADP + Orthophosphate + Malonyl-CoA (R00742, EC 6.4.1.2). Catalysed by acetyl-CoA carboxylase carboxyl transferase subunit alpha: accA (CVO_02085); acetyl-CoA carboxylase carboxyl transferase subunit beta: CVO_04980.
* Acetyl-CoA => alpha-Isopropylmalate. alpha-Isopropylmalate + CoA <=> Acetyl-CoA + 3-Methyl-2-oxobutanoic acid + H2O (R01213, EC 2.3.3.13). Catalysed by 2-isopropylmalate synthase: leuA (CVO_00850), CVO_05700.
* Oxaloacetate <=> Phosphoenolpyruvate. ATP + Oxaloacetate <=> ADP + Phosphoenolpyruvate + CO2 (R00341, EC 4.1.1.49). Catalysed by phosphoenolpyruvate carboxykinase (ATP): pckA (CVO_01710).
* Phosphoenolpyruvate => Pyruvate. Nucleoside triphosphate + Pyruvate <=> NDP + Phosphoenolpyruvate (R02320, EC 2.7.1.40). Catalysed by pyruvate kinase: CVO_04140, pyk.
* Oxaloacetate => Pyruvate. Oxaloacetate + 2 Sodium cation <=> Pyruvate + CO2 + 2 Sodium cation (R12212, EC 7.2.4.2). Catalysed by oxaloacetate decarboxylase (Na+ extruding) subunit gamma: CVO_03665; carboxybiotin decarboxylase: CVO_03675.
* (S)-Malate <=> Fumarate. (S)-Malate <=> Fumarate + H2O (R01082, EC 4.2.1.2). Catalysed by fumarate hydratase, class II: fumC (CVO_04605).
* (R)-S-Lactoylglutathione => (R)-Lactate. (R)-S-Lactoylglutathione + H2O <=> Glutathione + (R)-Lactate (R01736, EC 3.1.2.6). Catalysed by hydroxyacylglutathione hydrolase: CVO_05750.

Compounds on the reference map, across all species:
Pyruvate; Acetyl-CoA; Acetate; Oxaloacetate; Succinate; Formate; Thiamin diphosphate; Phosphoenolpyruvate; Malonyl-CoA; Acetaldehyde; Fumarate; (S)-Malate; (S)-Lactate; Acetyl phosphate; (R)-Lactate; Acetoacetyl-CoA; (S)-Lactaldehyde; Ethanol; Methylglyoxal; (R)-Lactaldehyde; (R)-2-Hydroxybutane-1,2,4-tricarboxylate; (R)-2-Ethylmalate; alpha-Isopropylmalate; Acetylenedicarboxylate; (R)-S-Lactoylglutathione; 2-Hydroxyethylenedicarboxylate; 2-(alpha-Hydroxyethyl)thiamine diphosphate; Acetyl adenylate; 2-Propylmalate; Enzyme N6-(lipoyl)lysine; Enzyme N6-(dihydrolipoyl)lysine; [Dihydrolipoyllysine-residue acetyltransferase] S-acetyldihydrolipoyllysine

Modules complete in this genome:
* Phosphate acetyltransferase-acetate kinase pathway, acetyl-CoA => acetate (M00579)
* Pyruvate oxidation, pyruvate => acetyl-CoA (M00307)

Related pathways:
* Glycolysis / Gluconeogenesis; Citrate cycle (TCA cycle); Fatty acid biosynthesis; Alanine, aspartate and glutamate metabolism; Glycine, serine and threonine metabolism; Valine, leucine and isoleucine biosynthesis; Lysine biosynthesis; Glyoxylate and dicarboxylate metabolism; Propanoate metabolism; Butanoate metabolism; Nicotinate and nicotinamide metabolism
